Flagellar assembly - Minicystis rosea
KEGG pathway mrm02040
Organism: Minicystis rosea (Prokaryotes > Bacteria > Myxococcota > Minicystis)
Genes are placed on KEGG's reference pathway by orthology. The organism may not use every step.
Class: Cellular Processes > Cell motility

## Genes
* A7982_04733: Flagellar motor rotation protein MotB [K02557]
* A7982_07508: Flagellar motor rotation protein MotB [K02557]
* A7982_08753: Flagellar motor rotation protein MotB [K02557]
* A7982_09650: Flagellar motor rotation protein MotB [K02557]
* A7982_00559: RNA polymerase sigma factor RpoD [K03086]
* A7982_08284: RNA polymerase sigma factor RpoD [K03086]
* A7982_13865: RNA polymerase sigma factor RpoD [K03086]
* A7982_06958: RNA polymerase sigma factor RpoD [K03086]
* A7982_10997: RNA polymerase sigma-54 factor RpoN [K03092]
* A7982_00294: RNA polymerase sigma factor for flagellar operon [K02405]
* A7982_03872: Hypothetical protein [K02405]
* A7982_11576: RNA polymerase sigma factor for flagellar operon [K02405]
* A7982_06907: RNA polymerase sigma factor for flagellar operon [K02405]
* A7982_11474: Hypothetical protein [K02405]
* A7982_12298: RNA polymerase sigma factor for flagellar operon [K02405]

## Related pathways
* Bacterial chemotaxis; Bacterial secretion system
